Organism: Streptomyces albireticuli. Proteins placed by automatic annotation (unreviewed entries).

Sub-pathway: L-glutamate 5-semialdehyde from L-glutamate
Step 1 of 2: glutamate 5-kinase (EC 2.7.2.11). Genes: proB (CK936_27785, A0A2A2CZX4)
  L-glutamate + ATP = L-glutamyl 5-phosphate + ADP [RHEA:14877]
Step 2 of 2: glutamate-5-semialdehyde dehydrogenase (EC 1.2.1.41). Genes: proA (CK936_27795, A0A2A2D2I6)
  L-glutamate 5-semialdehyde + phosphate + NADP(+) = L-glutamyl 5-phosphate + NADPH + H(+) [RHEA:19541]

Sub-pathway: L-proline from L-glutamate 5-semialdehyde
Step 1 of 1: pyrroline-5-carboxylate reductase (EC 1.5.1.2). Genes: proC (CK936_09025, A0A2A2DD48)
  L-proline + NAD(+) = (S)-1-pyrroline-5-carboxylate + NADH + 2 H(+) [RHEA:14105]
  L-proline + NADP(+) = (S)-1-pyrroline-5-carboxylate + NADPH + 2 H(+) [RHEA:14109]

Not placed at a step:
Other members. Genes: rocD (CK936_24535, A0A2A2D4C0)

Pathway: L-proline biosynthesis (amino-acid biosynthesis) in Streptomyces albireticuli.
